MapMan bin: Protein biosynthesis > translation initiation > Pre-Initiation Complex (PIC) module > eIF2 Met-tRNA binding factor activity > eIF2-alpha kinase regulator (GCN20)
Species: Cardamine hirsuta
Database: MapMan bin assignment (PLAZA 5.0)
Identifier: 17.4.1.2.7
Parent bin: Protein biosynthesis > translation initiation > Pre-Initiation Complex (PIC) module > eIF2 Met-tRNA binding factor activity

Genes assigned to this bin (1):
- CARHR046390
